Organism: Streptococcus ovuberis. Proteins placed by automatic annotation (unreviewed entries).

Sub-pathway: spermidine from putrescine
Step 1 of 1: spermidine synthase (EC 2.5.1.16). Genes: speE (HF992_04170, A0A7X6N0M7)
  S-adenosyl 3-(methylsulfanyl)propylamine + putrescine = S-methyl-5'-thioadenosine + spermidine + H(+) [RHEA:12721]

Pathway: spermidine biosynthesis (amine and polyamine biosynthesis) in Streptococcus ovuberis.
